One subsystem of EMBL GEMs Devosia chinhatensis IPL18, a genome-scale metabolic model of Devosia chinhatensis IPL18: 6 reactions and 5 genes.
The model file names no subsystems; reactions are grouped by the subsystem or pathway that their identifiers have in BiGG, VMH, KEGG or MetaCyc, so a group may be only a fragment of its pathway.

- H2O + 3'-AMP -> Adenosine + Phosphate in the cytosol. 3  nucleotidase  3  AMP (EC 3.1.3.6), encoded by WP_046104800.1.
- H2O + 3'-UMP -> Phosphate + Uridine in the cytosol. 3  nucleotidase  3  UMP (EC 3.1.3.6), encoded by WP_046104800.1.
- H2O + 3'-cmp -> Cytidine + Phosphate in the cytosol. 3  nucleotidase  3  cMP (EC 3.1.3.6), encoded by WP_046104800.1.
- H2O + 3'-GMP -> Guanosine + Phosphate in the cytosol. 3  nucleotidase  guanosine 3  phosphate (EC 3.1.3.6), encoded by WP_046104800.1.
- ATP + N2-Formyl-N1-(5-phospho-D-ribosyl)glycinamide + L-Glutamine + H2O -> ADP + 2-(Formamido)-N1-(5-phospho-D-ribosyl)acetamidine + L-Glutamate + 2 H+ + Phosphate in the cytosol. Phosphoribosylformylglycinamidine synthase (EC 6.3.5.3), encoded by WP_046104541.1 and WP_046104544.1 and WP_046105169.1.
- 2 H2O + O2 + Urate -> Allantoin + CO2 + Hydrogen peroxide in the cytosol. Uricase (EC 1.7.3.3), encoded by WP_046105299.1.

Genes: WP_046104800.1, WP_046104541.1, WP_046104544.1, WP_046105169.1, WP_046105299.1

Subsystem: Nucleotides and nucleic acids